Glycerophospholipid metabolism in Schwartzia succinivorans DSM 10502
Subsystem of AGORA2 Schwartzia succinivorans DSM 10502, a genome-scale metabolic model of Schwartzia succinivorans DSM 10502, version 2.01. It holds 92 reactions and 10 genes.

1. 14-methyl-hexa-decanoyl-ACP[acyl-carrier-protein] transferase (AIHPDCOATA), EC 2.3.1.180
   14-methyl-hexa-decanoyl-ACP + CoA <-> acyl carrier protein + fa12coa,Anteiso-C17:0 CoA Anteisoheptadecanoyl-CoA  (cytosol)
   Genes: BUA83_RS01700

2. 2-methylbutanoyl-CoA[acyl-carrier-protein] transferase (2MBCOATA), EC 2.3.1.180
   2-methylbutanoyl-CoA(4-) + acyl carrier protein <-> 2-methylbutanoyl-ACP,2-methylbutyryl-ACP + CoA  (cytosol)
   Genes: BUA83_RS01700

3. 12-methyl-tetra-decanoyl-ACP[acyl-carrier-protein] transferase (AIPDCOATA), EC 2.3.1.180
   12-methyl-tetra-decanoyl-ACP + CoA <-> acyl carrier protein + fa4coa,Anteiso-C15:0 CoA Anteisopentadecanoyl-CoA  (cytosol)
   Genes: BUA83_RS01700

4. 2-methylpropionyl-CoA[acyl-carrier-protein] transferase (IBCOATA), EC 2.3.1.180
   acyl carrier protein + isobutyryl-CoA(4-) <-> 2-methylpropionyl-ACP,isobutyryl-ACP + CoA  (cytosol)
   Genes: BUA83_RS01700

5. 14-methyl-pentadecanoyl-ACP[acyl-carrier-protein] transferase (IHDCOATA), EC 2.3.1.180
   14-methyl-pentadecanoyl-ACP + CoA <-> acyl carrier protein + fa6coa,Iso-C16:0 CoA Isohexadecanoyl-CoA  (cytosol)
   Genes: BUA83_RS01700

6. 15-methyl-hexa-decanoyl-ACP[acyl-carrier-protein] transferase (IHPDCOATA), EC 2.3.1.180
   15-methyl-hexa-decanoyl-ACP + CoA <-> acyl carrier protein + fa11coa, Iso-C17:0 CoA Isoheptadecanoyl-CoA  (cytosol)
   Genes: BUA83_RS01700

7. 13-methyl-tetra-decanoyl-ACP[acyl-carrier-protein] transferase (IPDCOATA), EC 2.3.1.180
   13-methyl-tetra-decanoyl-ACP + CoA <-> acyl carrier protein + fa3coa,Iso-C15:0 CoA Isopentadecanoyl-CoA  (cytosol)
   Genes: BUA83_RS01700

8. 12-methyl-tridecanoyl-ACP[acyl-carrier-protein] transferase (ITDCOATA), EC 2.3.1.180
   12-methyl-tridecanoyl-ACP + CoA <-> acyl carrier protein + fa1coa,Iso-C14:0 CoA Isotetradecanoyl-CoA  (cytosol)
   Genes: BUA83_RS01700

9. 3-methylbutanoyl-CoA[acyl-carrier-protein] transferase (IVCOATA), EC 2.3.1.180
   acyl carrier protein + Isovaleryl-CoA <-> 3-methylbutanoyl-ACP,isovaleryl-ACP + CoA  (cytosol)
   Genes: BUA83_RS01700

10. hexadecanoyl-ACP[acyl-carrier-protein] transferase (PMTCOATA), EC 2.3.1.180
   CoA + Palmitoyl-ACP (n-C16:0ACP) <-> acyl carrier protein + Palmitoyl-CoA (n-C16:0CoA)  (cytosol)
   Genes: BUA83_RS01700

11. stearyl-ACP[acyl-carrier-protein] transferase (STCOATA), EC 2.3.1.180
   CoA + Octadecanoyl-ACP (n-C18:0ACP) <-> acyl carrier protein + Stearoyl-CoA (n-C18:0CoA)  (cytosol)
   Genes: BUA83_RS01700

12. tetradecanoyl-ACP[acyl-carrier-protein] transferase (TDCOATA), EC 2.3.1.180
   CoA + Myristoyl-ACP (n-C14:0ACP) <-> acyl carrier protein + Tetradecanoyl-CoA (n-C14:0CoA)  (cytosol)
   Genes: BUA83_RS01700

13. myristoyl-1-acylglycerol-3-phosphate O-acyltransferase (ACOAAGPAT140), EC 2.3.1.51
   1-tetradecanoyl-sn-glycerol 3-phosphate + Tetradecanoyl-CoA (n-C14:0CoA) -> CoA + 1,2-ditetradecanoyl-sn-glycerol 3-phosphate  (cytosol)
   Genes: BUA83_RS05165

14. CDP-diacylglycerol synthetase (n-C14:0) (DASYN140), EC 2.7.7.41
   CTP + H+ + 1,2-ditetradecanoyl-sn-glycerol 3-phosphate -> CDP-1,2-ditetradecanoylglycerol + Diphosphate  (cytosol)
   Genes: BUA83_RS05470

15. Phosphatidylserine syntase (n-C14:0) (PSSA140), EC 2.7.8.8
   CDP-1,2-ditetradecanoylglycerol + L-serine -> CMP + H+ + phosphatidylserine (ditetradecanoyl, n-C14:0)  (cytosol)
   Genes: BUA83_RS05815

16. Phosphatidylserine decarboxylase (n-C14:0) (PSD140), EC 4.1.1.65
   H+ + phosphatidylserine (ditetradecanoyl, n-C14:0) -> CO2 + phosphatidylethanolamine (ditetradecanoyl, n-C14:0)  (cytosol)
   Genes: BUA83_RS05820 or BUA83_RS06740

17. stearoyl-1-acylglycerol-3-phosphate O-acyltransferase (ACOAAGPAT180), EC 2.3.1.51
   1-octadecanoyl-sn-glycerol 3-phosphate + Stearoyl-CoA (n-C18:0CoA) -> CoA + 1,2-dioctadecanoyl-sn-glycerol 3-phosphate  (cytosol)
   Genes: BUA83_RS05165

18. CDP-diacylglycerol synthetase (n-C18:0) (DASYN180), EC 2.7.7.41
   CTP + H+ + 1,2-dioctadecanoyl-sn-glycerol 3-phosphate -> CDP-1,2-dioctadecanoylglycerol + Diphosphate  (cytosol)
   Genes: BUA83_RS05470

19. Phosphatidylglycerol synthase (n-C18:0) (PGSA180), EC 2.7.8.5
   CDP-1,2-dioctadecanoylglycerol + Glycerol 3-phosphate -> CMP + H+ + Phosphatidylglycerophosphate (dioctadecanoyl, n-C18:0)  (cytosol)

20. phosphatidylglycerol phosphate phosphatase (n-C18:0) (PGPP180), EC 3.1.3.27
   H2O + Phosphatidylglycerophosphate (dioctadecanoyl, n-C18:0) -> Phosphatidylglycerol (dioctadecanoyl, n-C18:0) + phosphate  (cytosol)

21. stearoyl-cardiolipin synthase (CLPNS180), EC 2.7.8.-
   2 Phosphatidylglycerol (dioctadecanoyl, n-C18:0) <-> cardiolipin (tetraoctadecanoyl, n-C18:0) + Glycerol  (cytosol)

22. anteisoheptadecanoyl-cardiolipin synthase (CLPNSAI17), EC 2.7.8.-
   2 Phosphatidylglycerol (14-methyl-hexadecanoyl, anteiso-C17) <-> cardiolipin (14-methyl-hexadecanoyl, anteiso-C17) + Glycerol  (cytosol)

23. isoheptadecanoyl-cardiolipin synthase (CLPNSI17), EC 2.7.8.-
   2 Phosphatidylglycerol (15-methyl-hexadecanoyl, iso-C17) <-> cardiolipin (15-methyl-hexadecanoyl, iso-C17) + Glycerol  (cytosol)

24. Glycerol Kinase (GLYK), EC 2.7.1.30
   ATP + Glycerol -> ADP + Glycerol 3-phosphate + H+  (cytosol)
   Genes: BUA83_RS10985

25. glycerol-3-phosphate acyltransferase (C12:0) (G3PAT120), EC 2.3.1.15
   Dodecanoyl-ACP (n-C12:0ACP) + Glycerol 3-phosphate -> 1-acyl-sn-glycerol 3-phosphate(2-) + acyl carrier protein  (cytosol)
   Genes: BUA83_RS05140 and BUA83_RS01690

26. 1-tetradecanoyl-sn-glycerol 3-phosphate O-acyltransferase (n-C12:0) (AGPAT120), EC 2.3.1.51
   1-acyl-sn-glycerol 3-phosphate(2-) + Dodecanoyl-ACP (n-C12:0ACP) -> acyl carrier protein + 1,2-didodecanoyl-sn-glycerol 3-phosphate  (cytosol)
   Genes: BUA83_RS05165

27. CDP-diacylglycerol synthetase (n-C12:0) (DASYN120), EC 2.7.7.41
   CTP + H+ + 1,2-didodecanoyl-sn-glycerol 3-phosphate -> CDP-1,2-didodecanoylglycerol + Diphosphate  (cytosol)
   Genes: BUA83_RS05470

28. Phosphatidylserine syntase (n-C12:0) (PSSA120), EC 2.7.8.8
   CDP-1,2-didodecanoylglycerol + L-serine -> CMP + H+ + phosphatidylserine (didodecanoyl, n-C12:0)  (cytosol)
   Genes: BUA83_RS05815

29. Phosphatidylserine decarboxylase (n-C12:0) (PSD120), EC 4.1.1.65
   H+ + phosphatidylserine (didodecanoyl, n-C12:0) -> CO2 + phosphatidylethanolamine (didodecanoyl, n-C12:0)  (cytosol)
   Genes: BUA83_RS06740 or BUA83_RS05820

30. glycerol-3-phosphate acyltransferase (C14:0) (G3PAT140), EC 2.3.1.15
   Glycerol 3-phosphate + Myristoyl-ACP (n-C14:0ACP) -> 1-tetradecanoyl-sn-glycerol 3-phosphate + acyl carrier protein  (cytosol)
   Genes: BUA83_RS05140 and BUA83_RS01690

31. 1-tetradecanoyl-sn-glycerol 3-phosphate O-acyltransferase (n-C14:0) (AGPAT140), EC 2.3.1.51
   1-tetradecanoyl-sn-glycerol 3-phosphate + Myristoyl-ACP (n-C14:0ACP) -> acyl carrier protein + 1,2-ditetradecanoyl-sn-glycerol 3-phosphate  (cytosol)
   Genes: BUA83_RS05165

32. glycerol-3-phosphate acyltransferase (C14:1) (G3PAT141), EC 2.3.1.15
   Glycerol 3-phosphate + cis-tetradec-7-enoyl-[acyl-carrier protein] (n-C14:1) -> 1-tetradec-7-enoyl-sn-glycerol 3-phosphate + acyl carrier protein  (cytosol)
   Genes: BUA83_RS01690 and BUA83_RS05140

33. 1-tetradec-7-enoyl-sn-glycerol 3-phosphate O-acyltransferase (n-C14:1) (AGPAT141), EC 2.3.1.51
   1-tetradec-7-enoyl-sn-glycerol 3-phosphate + cis-tetradec-7-enoyl-[acyl-carrier protein] (n-C14:1) -> acyl carrier protein + 1,2-ditetradec-7-enoyl-sn-glycerol 3-phosphate  (cytosol)
   Genes: BUA83_RS05165

34. CDP-diacylglycerol synthetase (n-C14:1) (DASYN141), EC 2.7.7.41
   CTP + H+ + 1,2-ditetradec-7-enoyl-sn-glycerol 3-phosphate -> CDP-1,2-ditetradec-7-enoylglycerol + Diphosphate  (cytosol)
   Genes: BUA83_RS05470

35. Phosphatidylserine syntase (n-C14:1) (PSSA141), EC 2.7.8.8
   CDP-1,2-ditetradec-7-enoylglycerol + L-serine -> CMP + H+ + phosphatidylserine (ditetradec-7-enoyl, n-C14:1)  (cytosol)
   Genes: BUA83_RS05815

36. Phosphatidylserine decarboxylase (n-C14:1) (PSD141), EC 4.1.1.65
   H+ + phosphatidylserine (ditetradec-7-enoyl, n-C14:1) -> CO2 + phosphatidylethanolamine (ditetradec-7-enoyl, n-C14:1)  (cytosol)
   Genes: BUA83_RS06740 or BUA83_RS05820

37. glycerol-3-phosphate acyltransferase (C16:0) (G3PAT160), EC 2.3.1.15
   Glycerol 3-phosphate + Palmitoyl-ACP (n-C16:0ACP) -> 1-hexadecanoyl-sn-glycerol 3-phosphate + acyl carrier protein  (cytosol)
   Genes: BUA83_RS01690 and BUA83_RS05140

38. palmitoyl-1-acylglycerol-3-phosphate O-acyltransferase (ACOAAGPAT160), EC 2.3.1.51
   1-hexadecanoyl-sn-glycerol 3-phosphate + Palmitoyl-CoA (n-C16:0CoA) -> CoA + 1,2-dihexadecanoyl-sn-glycerol 3-phosphate  (cytosol)
   Genes: BUA83_RS05165

39. CDP-diacylglycerol synthetase (n-C16:0) (DASYN160), EC 2.7.7.41
   CTP + H+ + 1,2-dihexadecanoyl-sn-glycerol 3-phosphate -> CDP-1,2-dihexadecanoylglycerol + Diphosphate  (cytosol)
   Genes: BUA83_RS05470

40. Phosphatidylserine syntase (n-C16:0) (PSSA160), EC 2.7.8.8
   CDP-1,2-dihexadecanoylglycerol + L-serine -> CMP + H+ + phosphatidylserine (dihexadecanoyl, n-C16:0)  (cytosol)
   Genes: BUA83_RS05815

41. Phosphatidylserine decarboxylase (n-C16:0) (PSD160), EC 4.1.1.65
   H+ + phosphatidylserine (dihexadecanoyl, n-C16:0) -> CO2 + phosphatidylethanolamine (dihexadecanoyl, n-C16:0)  (cytosol)
   Genes: BUA83_RS05820 or BUA83_RS06740

42. 1-hexadecanoyl-sn-glycerol 3-phosphate O-acyltransferase (n-C16:0) (AGPAT160), EC 2.3.1.51
   1-hexadecanoyl-sn-glycerol 3-phosphate + Palmitoyl-ACP (n-C16:0ACP) -> acyl carrier protein + 1,2-dihexadecanoyl-sn-glycerol 3-phosphate  (cytosol)
   Genes: BUA83_RS05165

43. glycerol-3-phosphate acyltransferase (C16:1) (G3PAT161), EC 2.3.1.15
   Glycerol 3-phosphate + cis-hexadec-9-enoyl-[acyl-carrier protein] (n-C16:1) -> 1-hexadec-9-enoyl-sn-glycerol 3-phosphate + acyl carrier protein  (cytosol)
   Genes: BUA83_RS01690 and BUA83_RS05140

44. 1-hexadec-7-enoyl-sn-glycerol 3-phosphate O-acyltransferase (n-C16:1) (AGPAT161), EC 2.3.1.51
   1-hexadec-9-enoyl-sn-glycerol 3-phosphate + cis-hexadec-9-enoyl-[acyl-carrier protein] (n-C16:1) -> acyl carrier protein + 1,2-dihexadec-9-enoyl-sn-glycerol 3-phosphate  (cytosol)
   Genes: BUA83_RS05165

45. CDP-diacylglycerol synthetase (n-C16:1) (DASYN161), EC 2.7.7.41
   CTP + H+ + 1,2-dihexadec-9-enoyl-sn-glycerol 3-phosphate -> CDP-1,2-dihexadec-9-enoylglycerol + Diphosphate  (cytosol)
   Genes: BUA83_RS05470

46. Phosphatidylserine syntase (n-C16:1) (PSSA161), EC 2.7.8.8
   CDP-1,2-dihexadec-9-enoylglycerol + L-serine -> CMP + H+ + phosphatidylserine (dihexadec-9-enoyl, n-C16:1)  (cytosol)
   Genes: BUA83_RS05815

47. Phosphatidylserine decarboxylase (n-C16:1) (PSD161), EC 4.1.1.65
   H+ + phosphatidylserine (dihexadec-9-enoyl, n-C16:1) -> CO2 + phosphatidylethanolamine (dihexadec-9enoyl, n-C16:1)  (cytosol)
   Genes: BUA83_RS06740 or BUA83_RS05820

48. glycerol-3-phosphate acyltransferase (C18:0) (G3PAT180), EC 2.3.1.15
   Glycerol 3-phosphate + Octadecanoyl-ACP (n-C18:0ACP) -> 1-octadecanoyl-sn-glycerol 3-phosphate + acyl carrier protein  (cytosol)
   Genes: BUA83_RS05140 and BUA83_RS01690

49. 1-octadecanoyl-sn-glycerol 3-phosphate O-acyltransferase (n-C18:0) (AGPAT180), EC 2.3.1.51
   1-octadecanoyl-sn-glycerol 3-phosphate + Octadecanoyl-ACP (n-C18:0ACP) -> acyl carrier protein + 1,2-dioctadecanoyl-sn-glycerol 3-phosphate  (cytosol)
   Genes: BUA83_RS05165

50. glycerol-3-phosphate acyltransferase (C18:1) (G3PAT181), EC 2.3.1.15
   Glycerol 3-phosphate + cis-octadec-11-enoyl-[acyl-carrier protein] (n-C18:1) -> 1-octadec-11-enoyl-sn-glycerol 3-phosphate + acyl carrier protein  (cytosol)
   Genes: BUA83_RS05140 and BUA83_RS01690

51. 1-octadec-7-enoyl-sn-glycerol 3-phosphate O-acyltransferase (n-C18:1) (AGPAT181), EC 2.3.1.51
   1-octadec-11-enoyl-sn-glycerol 3-phosphate + cis-octadec-11-enoyl-[acyl-carrier protein] (n-C18:1) -> acyl carrier protein + 1,2-dioctadec-11-enoyl-sn-glycerol 3-phosphate  (cytosol)
   Genes: BUA83_RS05165

52. CDP-diacylglycerol synthetase (n-C18:1) (DASYN181), EC 2.7.7.41
   CTP + H+ + 1,2-dioctadec-11-enoyl-sn-glycerol 3-phosphate -> CDP-1,2-dioctadec-11-enoylglycerol + Diphosphate  (cytosol)
   Genes: BUA83_RS05470

53. Phosphatidylserine syntase (n-C18:1) (PSSA181), EC 2.7.8.8
   CDP-1,2-dioctadec-11-enoylglycerol + L-serine -> CMP + H+ + phosphatidylserine (dioctadec-11-enoyl, n-C18:1)  (cytosol)
   Genes: BUA83_RS05815

54. Phosphatidylserine decarboxylase (n-C18:1) (PSD181), EC 4.1.1.65
   H+ + phosphatidylserine (dioctadec-11-enoyl, n-C18:1) -> CO2 + phosphatidylethanolamine (dioctadec-11-enoyl, n-C18:1)  (cytosol)
   Genes: BUA83_RS06740 or BUA83_RS05820

55. anteisopentadecanoyl-glycerol-3-phosphate O-acyltransferase (G3PATAI15), EC 2.3.1.15
   fa4coa,Anteiso-C15:0 CoA Anteisopentadecanoyl-CoA + Glycerol 3-phosphate + H+ -> 1-anteisopentadecanoyl-sn-glycerol 3-phosphate (12-methyl-tetradecanoyl, anteiso-C15) + CoA  (cytosol)
   Genes: BUA83_RS05140 and BUA83_RS01690

56. anteisopentadecanoyl-1-acylglycerol-3-phosphate O-acyltransferase (ACOAAGPATAI15), EC 2.3.1.51
   1-anteisopentadecanoyl-sn-glycerol 3-phosphate (12-methyl-tetradecanoyl, anteiso-C15) + fa4coa,Anteiso-C15:0 CoA Anteisopentadecanoyl-CoA -> CoA + H+ + 1,2-dianteisopentadecanoyl-sn-glycerol 3-phosphate (12-methyl-tetradecanoyl, anteiso-C15)  (cytosol)
   Genes: BUA83_RS05165

57. anteisopentadecanoyl-phosphatidate cytidylyltransferase (DASYNAI15), EC 2.7.7.41
   CTP + H+ + 1,2-dianteisopentadecanoyl-sn-glycerol 3-phosphate (12-methyl-tetradecanoyl, anteiso-C15) -> CDP-1,2-dianteisopentadecanoylglycerol (12-methyl-tetradecanoyl, anteiso-C15) + Diphosphate  (cytosol)
   Genes: BUA83_RS05470

58. anteisopentadecanoyl-CDPdiacylglycerol-serine O-phosphatidyltransferase (PSSAAI15), EC 2.7.8.8
   CDP-1,2-dianteisopentadecanoylglycerol (12-methyl-tetradecanoyl, anteiso-C15) + L-serine -> CMP + H+ + Phosphatidylserine (12-methyl-tetradecanoyl, anteiso-C15)  (cytosol)
   Genes: BUA83_RS05815

59. anteisopentadecanoyl-phosphatidylserine decarboxylase (PSDAI15), EC 4.1.1.65
   H+ + Phosphatidylserine (12-methyl-tetradecanoyl, anteiso-C15) -> CO2 + Phosphatidylethanolamine (12-methyl-tetradecanoyl, anteiso-C15)  (cytosol)
   Genes: BUA83_RS06740 or BUA83_RS05820

60. anteisoheptadecanoyl-glycerol-3-phosphate O-acyltransferase (G3PATAI17), EC 2.3.1.15
   fa12coa,Anteiso-C17:0 CoA Anteisoheptadecanoyl-CoA + Glycerol 3-phosphate -> 1-anteisoheptadecanoyl-sn-glycerol 3-phosphate (14-methyl-hexadecanoyl, anteiso-C17) + CoA  (cytosol)
   Genes: BUA83_RS01690 and BUA83_RS05140

61. anteisoheptadecanoyl-1-acylglycerol-3-phosphate O-acyltransferase (ACOAAGPATAI17), EC 2.3.1.51
   1-anteisoheptadecanoyl-sn-glycerol 3-phosphate (14-methyl-hexadecanoyl, anteiso-C17) + fa12coa,Anteiso-C17:0 CoA Anteisoheptadecanoyl-CoA -> CoA + 1,2-dianteisoheptadecanoyl-sn-glycerol 3-phosphate (14-methyl-hexadecanoyl, anteiso-C17)  (cytosol)
   Genes: BUA83_RS05165

62. anteisoheptadecanoyl-phosphatidate cytidylyltransferase (DASYNAI17), EC 2.7.7.41
   CTP + H+ + 1,2-dianteisoheptadecanoyl-sn-glycerol 3-phosphate (14-methyl-hexadecanoyl, anteiso-C17) -> CDP-1,2-dianteisoheptadecanoylglycerol (14-methyl-hexadecanoyl, anteiso-C17) + Diphosphate  (cytosol)
   Genes: BUA83_RS05470

63. anteisoheptadecanoyl-CDPdiacylglycerolsn-glycerol-3-phosphate 3-phosphatidyltransferase (PGSAAI17), EC 2.7.8.5
   CDP-1,2-dianteisoheptadecanoylglycerol (14-methyl-hexadecanoyl, anteiso-C17) + Glycerol 3-phosphate -> CMP + H+ + Phosphatidylglycerophosphate (14-methyl-hexadecanoyl, anteiso-C17)  (cytosol)

64. anteisoheptadecanoyl-Phosphatidylglycerophosphate phosphohydrolase (PGPPAI17), EC 3.1.3.27
   H2O + Phosphatidylglycerophosphate (14-methyl-hexadecanoyl, anteiso-C17) -> Phosphatidylglycerol (14-methyl-hexadecanoyl, anteiso-C17) + phosphate  (cytosol)

65. anteisoheptadecanoyl-CDPdiacylglycerol-serine O-phosphatidyltransferase (PSSAAI17), EC 2.7.8.8
   CDP-1,2-dianteisoheptadecanoylglycerol (14-methyl-hexadecanoyl, anteiso-C17) + L-serine -> CMP + H+ + Phosphatidylserine (14-methyl-hexadecanoyl, anteiso-C17)  (cytosol)
   Genes: BUA83_RS05815

66. anteisoheptadecanoyl-phosphatidylserine decarboxylase (PSDAI17), EC 4.1.1.65
   H+ + Phosphatidylserine (14-methyl-hexadecanoyl, anteiso-C17) -> CO2 + Phosphatidylethanolamine (14-methyl-hexadecanoyl, anteiso-C17)  (cytosol)
   Genes: BUA83_RS05820 or BUA83_RS06740

67. isotetradecanoyl-glycerol-3-phosphate O-acyltransferase (G3PATI14), EC 2.3.1.15
   Glycerol 3-phosphate + H+ + fa1coa,Iso-C14:0 CoA Isotetradecanoyl-CoA -> 1-isotetradecanoyl-sn-glycerol 3-phosphate (12-methyl-tridecanoyl, iso-C14) + CoA  (cytosol)
   Genes: BUA83_RS05140 and BUA83_RS01690

68. isotetradecanoyl-1-acylglycerol-3-phosphate O-acyltransferase (ACOAAGPATI14), EC 2.3.1.51
   1-isotetradecanoyl-sn-glycerol 3-phosphate (12-methyl-tridecanoyl, iso-C14) + fa1coa,Iso-C14:0 CoA Isotetradecanoyl-CoA -> CoA + H+ + 1,2-diisotetradecanoyl-sn-glycerol 3-phosphate (12-methyl-tridecanoyl, iso-C14)  (cytosol)
   Genes: BUA83_RS05165

69. isotetradecanoyl-phosphatidate cytidylyltransferase (DASYNI14), EC 2.7.7.41
   CTP + H+ + 1,2-diisotetradecanoyl-sn-glycerol 3-phosphate (12-methyl-tridecanoyl, iso-C14) -> CDP-1,2-diisotetradecanoylglycerol (12-methyl-tridecanoyl, iso-C14) + Diphosphate  (cytosol)
   Genes: BUA83_RS05470

70. isotetradecanoyl-CDPdiacylglycerol-serine O-phosphatidyltransferase (PSSAI14), EC 2.7.8.8
   CDP-1,2-diisotetradecanoylglycerol (12-methyl-tridecanoyl, iso-C14) + L-serine -> CMP + H+ + Phosphatidylserine (12-methyl-tridecanoyl, iso-C14)  (cytosol)
   Genes: BUA83_RS05815

71. isotetradecanoyl-phosphatidylserine decarboxylase (PSDI14), EC 4.1.1.65
   H+ + Phosphatidylserine (12-methyl-tridecanoyl, iso-C14) -> CO2 + Phosphatidylethanolamine (12-methyl-tridecanoyl, iso-C14)  (cytosol)
   Genes: BUA83_RS06740 or BUA83_RS05820

72. isopentadecanoyl-glycerol-3-phosphate O-acyltransferase (G3PATI15), EC 2.3.1.15
   Glycerol 3-phosphate + H+ + fa3coa,Iso-C15:0 CoA Isopentadecanoyl-CoA -> 1-isopentadecanoyl-sn-glycerol 3-phosphate (13-methyl-tetradecanoyl, iso-C15) + CoA  (cytosol)
   Genes: BUA83_RS05140 and BUA83_RS01690

73. isopentadecanoyl-1-acylglycerol-3-phosphate O-acyltransferase (ACOAAGPATI15), EC 2.3.1.51
   1-isopentadecanoyl-sn-glycerol 3-phosphate (13-methyl-tetradecanoyl, iso-C15) + fa3coa,Iso-C15:0 CoA Isopentadecanoyl-CoA -> CoA + H+ + 1,2-diisopentadecanoyl-sn-glycerol 3-phosphate (13-methyl-tetradecanoyl, iso-C15)  (cytosol)
   Genes: BUA83_RS05165

74. isopentadecanoyl-phosphatidate cytidylyltransferase (DASYNI15), EC 2.7.7.41
   CTP + H+ + 1,2-diisopentadecanoyl-sn-glycerol 3-phosphate (13-methyl-tetradecanoyl, iso-C15) -> CDP-1,2-diisopentadecanoylglycerol (13-methyl-tetradecanoyl, iso-C15) + Diphosphate  (cytosol)
   Genes: BUA83_RS05470

75. isopentadecanoyl-CDPdiacylglycerol-serine O-phosphatidyltransferase (PSSAI15), EC 2.7.8.8
   CDP-1,2-diisopentadecanoylglycerol (13-methyl-tetradecanoyl, iso-C15) + L-serine -> CMP + H+ + Phosphatidylserine (13-methyl-tetradecanoyl, iso-C15)  (cytosol)
   Genes: BUA83_RS05815

76. isopentadecanoyl-phosphatidylserine decarboxylase (PSDI15), EC 4.1.1.65
   H+ + Phosphatidylserine (13-methyl-tetradecanoyl, iso-C15) -> CO2 + Phosphatidylethanolamine (13-methyl-tetradecanoyl, iso-C15)  (cytosol)
   Genes: BUA83_RS06740 or BUA83_RS05820

77. isohexadecanoyl-glycerol-3-phosphate O-acyltransferase (G3PATI16), EC 2.3.1.15
   Glycerol 3-phosphate + H+ + fa6coa,Iso-C16:0 CoA Isohexadecanoyl-CoA -> 1-isohexadecanoyl-sn-glycerol 3-phosphate (14-methyl-pentadecanoyl, iso-C16) + CoA  (cytosol)
   Genes: BUA83_RS01690 and BUA83_RS05140

78. isohexadecanoyl-1-acylglycerol-3-phosphate O-acyltransferase (ACOAAGPATI16), EC 2.3.1.51
   1-isohexadecanoyl-sn-glycerol 3-phosphate (14-methyl-pentadecanoyl, iso-C16) + fa6coa,Iso-C16:0 CoA Isohexadecanoyl-CoA -> CoA + H+ + 1,2-diisohexadecanoyl-sn-glycerol 3-phosphate (14-methyl-pentadecanoyl, iso-C16)  (cytosol)
   Genes: BUA83_RS05165

79. isohexadecanoyl-phosphatidate cytidylyltransferase (DASYNI16), EC 2.7.7.41
   CTP + H+ + 1,2-diisohexadecanoyl-sn-glycerol 3-phosphate (14-methyl-pentadecanoyl, iso-C16) -> CDP-1,2-diisohexadecanoylglycerol (14-methyl-pentadecanoyl, iso-C16) + Diphosphate  (cytosol)
   Genes: BUA83_RS05470

80. isohexadecanoyl-CDPdiacylglycerol-serine O-phosphatidyltransferase (PSSAI16), EC 2.7.8.8
   CDP-1,2-diisohexadecanoylglycerol (14-methyl-pentadecanoyl, iso-C16) + L-serine -> CMP + H+ + Phosphatidylserine (14-methyl-pentadecanoyl, iso-C16)  (cytosol)
   Genes: BUA83_RS05815

81. isohexadecanoyl-phosphatidylserine decarboxylase (PSDI16), EC 4.1.1.65
   H+ + Phosphatidylserine (14-methyl-pentadecanoyl, iso-C16) -> CO2 + Phosphatidylethanolamine (14-methyl-pentadecanoyl, iso-C16)  (cytosol)
   Genes: BUA83_RS06740 or BUA83_RS05820

82. isoheptadecanoyl-glycerol-3-phosphate O-acyltransferase (G3PATI17), EC 2.3.1.15
   Glycerol 3-phosphate + fa11coa, Iso-C17:0 CoA Isoheptadecanoyl-CoA -> 1-isoheptadecanoyl-sn-glycerol 3-phosphate (15-methyl-hexadecanoyl, iso-C17) + CoA  (cytosol)
   Genes: BUA83_RS01690 and BUA83_RS05140

83. isoheptadecanoyl-1-acylglycerol-3-phosphate O-acyltransferase (ACOAAGPATI17), EC 2.3.1.51
   1-isoheptadecanoyl-sn-glycerol 3-phosphate (15-methyl-hexadecanoyl, iso-C17) + fa11coa, Iso-C17:0 CoA Isoheptadecanoyl-CoA -> CoA + 1,2-diisoheptadecanoyl-sn-glycerol 3-phosphate (15-methyl-hexadecanoyl, iso-C17)  (cytosol)
   Genes: BUA83_RS05165

84. isoheptadecanoyl-phosphatidate cytidylyltransferase (DASYNI17), EC 2.7.7.41
   CTP + H+ + 1,2-diisoheptadecanoyl-sn-glycerol 3-phosphate (15-methyl-hexadecanoyl, iso-C17) -> CDP-1,2-diisoheptadecanoylglycerol (15-methyl-hexadecanoyl, iso-C17) + Diphosphate  (cytosol)
   Genes: BUA83_RS05470

85. isoheptadecanoyl-CDPdiacylglycerolsn-glycerol-3-phosphate 3-phosphatidyltransferase (PGSAI17), EC 2.7.8.5
   CDP-1,2-diisoheptadecanoylglycerol (15-methyl-hexadecanoyl, iso-C17) + Glycerol 3-phosphate -> CMP + H+ + Phosphatidylglycerophosphate (15-methyl-hexadecanoyl, iso-C17)  (cytosol)

86. isoheptadecanoyl-Phosphatidylglycerophosphate phosphohydrolase (PGPPI17), EC 3.1.3.27
   H2O + Phosphatidylglycerophosphate (15-methyl-hexadecanoyl, iso-C17) -> Phosphatidylglycerol (15-methyl-hexadecanoyl, iso-C17) + phosphate  (cytosol)

87. isoheptadecanoyl-CDPdiacylglycerol-serine O-phosphatidyltransferase (PSSAI17), EC 2.7.8.8
   CDP-1,2-diisoheptadecanoylglycerol (15-methyl-hexadecanoyl, iso-C17) + L-serine -> CMP + H+ + Phosphatidylserine (15-methyl-hexadecanoyl, iso-C17)  (cytosol)
   Genes: BUA83_RS05815

88. isoheptadecanoyl-phosphatidylserine decarboxylase (PSDI17), EC 4.1.1.65
   H+ + Phosphatidylserine (15-methyl-hexadecanoyl, iso-C17) -> CO2 + Phosphatidylethanolamine (15-methyl-hexadecanoyl, iso-C17)  (cytosol)
   Genes: BUA83_RS05820 or BUA83_RS06740

89. Glycerol-3-Phosphate Dehydrogenase (NAD) (G3PD1), EC 1.1.1.94
   Glycerol 3-phosphate + NAD+ <-> Dihydroxyacetone phosphate + H+ + NADH  (cytosol)
   Genes: BUA83_RS01340

90. glycerol-3-phosphate dehydrogenase (NADP) (G3PD2), EC 1.1.1.94
   Glycerol 3-phosphate + NADP+ -> Dihydroxyacetone phosphate + H+ + NADPH  (cytosol)
   Genes: BUA83_RS01340

91. Phosphatidylserine syntase (n-C18:0) (PSSA180), EC 2.7.8.8
   CDP-1,2-dioctadecanoylglycerol + L-serine -> CMP + H+ + phosphatidylserine (dioctadecanoyl, n-C18:0)  (cytosol)
   Genes: BUA83_RS05815

92. Phosphatidylserine decarboxylase (n-C18:0) (PSD180), EC 4.1.1.65
   H+ + phosphatidylserine (dioctadecanoyl, n-C18:0) -> CO2 + phosphatidylethanolamine (dioctadecanoyl, n-C18:0)  (cytosol)
   Genes: BUA83_RS06740 or BUA83_RS05820

Genes: BUA83_RS01700, BUA83_RS05165, BUA83_RS05470, BUA83_RS05140, BUA83_RS01690, BUA83_RS01340, BUA83_RS10985, BUA83_RS06740, BUA83_RS05820, BUA83_RS05815